Organism: Mus musculus
Source: Rat Genome Database disease ontology annotations
Evidence codes: ISO sequence orthology

Genes annotated directly (1):
- Jph2 (junctophilin 2): ISO from OMIM; ISO from ClinVar PMID:22584458

Disease: dilated cardiomyopathy 2E
A dilated cardiomyopathy that is characterized by neonatal or early childhood onset of dilated cardiomyopathy, with rapid progression to cardiac failure and death unless patients undergo cardiac transplantation and that has material basis in homozygous or compound heterozygous mutation in the JPH2 gene on chromosome 20q13.
Identifier: DOID:0081161
Synonyms: CMD2E
Parent terms: is a autosomal recessive disease; is a dilated cardiomyopathy
